# Multi-process regulation > calcium-dependent signalling > CBL-CIPK calcium sensor and kinase complex

Organism: Brachypodium distachyon
Source: MapMan bin assignment (PLAZA 5.0)

Multi-process regulation > calcium-dependent signalling > CBL-CIPK calcium sensor and kinase complex > calcium sensor (CBL) (9):
LOC100846918, LOC100832225, CBL2, LOC100837022, LOC100826886, LOC100845096, LOC100824711, LOC100821249, LOC100835402

Multi-process regulation > calcium-dependent signalling > CBL-CIPK calcium sensor and kinase complex > CBL-dependent protein kinase (CIPK) (29):
LOC100828546 Bradi1g58400 LOC100836554 LOC100845888 LOC100829174 LOC100827646 LOC100832235 LOC100823165 LOC100833415 LOC100838159 LOC100836113 LOC100839449 LOC100830445 LOC100833327 LOC100831178 LOC100823874 LOC100821473 LOC100846102 LOC100840059 LOC100844867 LOC100839810 LOC100830633 LOC100822784 LOC100823960 Bradi4g30392
LOC100823469 LOC100843416 LOC100830701 LOC100845430

Identifier: 27.7.6
Parent bin: Multi-process regulation > calcium-dependent signalling
Child terms with annotated genes: Multi-process regulation > calcium-dependent signalling > CBL-CIPK calcium sensor and kinase complex > calcium sensor (CBL) (9); Multi-process regulation > calcium-dependent signalling > CBL-CIPK calcium sensor and kinase complex > CBL-dependent protein kinase (CIPK) (29)
